# Nucleotide excision repair - Thermotoga maritima MSB8
KEGG pathway tmm03420
Organism: Thermotoga maritima MSB8 (Prokaryotes > Bacteria > Thermotogota > Thermotoga)
Genes are placed on KEGG's reference pathway by orthology. The organism may not use every step.
Class: Genetic Information Processing > Replication and repair

[Genes]
Tmari_1456: Transcription-repair coupling factor [K03723; EC 5.6.2.4]
Tmari_0477: Excinuclease ABC subunit A [K03701]
Tmari_1770: Excinuclease ABC subunit B [K03702]
Tmari_0263: Excinuclease ABC subunit C [K03703]
Tmari_1244: ATP-dependent DNA helicase UvrD/PcrA/Rep [K03657; EC 5.6.2.4]
Tmari_1628: DNA polymerase I [K02335; EC 2.7.7.7]
Tmari_0097: DNA ligase [K01972; EC 6.5.1.2]
